Carbamoyl phosphate degradation in Streptococcus ictaluri 707-05

Class: Metabolic intermediate metabolism. Proteins placed by automatic annotation (unreviewed entries).

Sub-pathway: CO(2) and NH(3) from carbamoyl phosphate
Step 1 of 1: carbamate kinase (EC 2.7.2.2). Genes: arcC (STRIC_0282, G5K106)
  hydrogencarbonate + NH4(+) + ATP = carbamoyl phosphate + ADP + H2O + H(+) [RHEA:10152]
